Organism: Mus musculus
Source: Rat Genome Database disease ontology annotations
Evidence codes: ISO sequence orthology

Genes annotated directly (1):
- Micos13 (mitochondrial contact site and cristae organizing system subunit 13): ISO from OMIM; ISO from ClinVar PMID:25741868

Disease: combined oxidative phosphorylation deficiency 37
A combined oxidative phosphorylation deficiency characterized by hypotonia, failure to thrive, liver disfunction, and neurodegeneration that has material basis in homozygous or compound heterozygous mutation in MICOS13 on chromosome 19p13.3.
Identifier: DOID:0111499
Synonyms: COXPD37; MICOS13-RELATED CONDITION; MITOCHONDRIAL HEPATO-ENCEPHALOPATHY
Parent terms: is a autosomal recessive disease; is a combined oxidative phosphorylation deficiency
